EMBL GEMs Asticcacaulis benevestitus DSM 16100 ATCC BAA 896: Reactions with no subsystem
Organism: Asticcacaulis benevestitus DSM 16100 ATCC BAA 896
14 reactions and 11 genes.

1. NAD(P)H-flavin oxidoreductase (FLDO), EC 1.5.1.39
   Reduced FMN + NADP+ → FMN + H+ + NADPH  (cytosol)
   Genes: WP_018082208.1

2. Glutaredoxin reductase (GRXR), EC 1.8.4.2
   Glutaredoxin (oxidized) + 2 Reduced glutathione → Glutaredoxin (reduced) + Oxidized glutathione  (cytosol)
   Genes: WP_018081684.1 or WP_035422889.1

3. SCYSSL (SCYSSL_1)
   2 Reduced glutathione + S-Sulfo-L-cysteine ⇌ L-Cysteine + Oxidized glutathione + H+ + Sulfite  (cytosol)

4. Cysteine lyase (nadph) (CYSLY3)
   L-Cysteine + H+ + NADPH → L-Alanine + Hydrogen sulfide + NADP+  (cytosol)
   Genes: WP_018084081.1

5. Biomass reaction (Growth)
   0.000215957 10-Formyltetrahydrofolate + 0.497466 L-Alanine + 0.000215957 S-Adenosyl-L-methionine + 0.286451 L-Arginine + 0.233442 L-Asparagine + 0.233442 L-Aspartate + 52.4155 ATP + 0.00504062 Calcium + 0.00504062 Chloride + 0.000557809 CoA + 9.68419e-05 Co2+ + 0.129292 CTP + 0.000686609 Cu2+ + 0.0886878 L-Cysteine + 0.0253397 DATP + 0.0261638 DCTP + 0.0261638 DGTP + 0.0253397 DTTP + 0.000215957 FAD + 0.00650293 Fe2+ + 0.00756142 Fe3+ + 0.254849 L-Glutamine + 0.254849 L-Glutamate + 0.59329 Glycine + 0.208303 GTP + 47.0666 H2O + 0.0917461 L-Histidine + 0.281354 L-Isoleucine + 0.189029 Potassium + 0.436303 L-Leucine + 0.332324 L-Lysine + 0.148832 L-Methionine + 0.00840103 Magnesium + 0.000215957 5,10-Methylenetetrahydrofolate + 0.000669178 Mn2+ + 9.68419e-05 Menaquinol 8 + 0.00177318 NAD+ + 0.000432883 NADP+ + 0.179414 L-Phenylalanine + 0.214074 L-Proline + 0.000215957 Pyridoxal 5'-phosphate + 0.000215957 Riboflavin + 0.208977 L-Serine + 0.004201 Sulfate + 0.000215957 5,6,7,8-Tetrahydrofolate + 0.000215957 Thiamine diphosphate + 0.245675 L-Threonine + 0.0550478 L-Tryptophan + 0.133541 L-Tyrosine + 0.0968419 Undecaprenyl-diphospho-N-acetylmuramoyl-(N-acetylglucosamine)-L-ala-D-glu-meso-2,6-diaminopimeloyl-D-ala-D-ala + 0.139553 UTP + 0.409798 L-Valine + 0.000330231 Zinc → 52.2462 ADP + 52.2462 H+ + 52.242 Phosphate + 0.749462 Diphosphate  (cytosol)

6. 3 hydroxyacyl CoA dehydrogenase  acetoacetyl CoA (HACD1_2)
   Acetoacetyl-CoA + H+ + NADH ⇌ NAD+ + S 3 Hydroxybutyryl CoA  (cytosol)
   Genes: WP_018081710.1

7. 3 hydroxyacyl CoA dehydratase  3 hydroxybutanoyl CoA (ECOAH1_2)
   S 3 Hydroxybutyryl CoA ⇌ Crotonoyl-CoA + H2O  (cytosol)

8. IMP cyclohydrolase (ICH), EC 3.5.4.10
   5-Formamido-1-(5-phospho-D-ribosyl)imidazole-4-carboxamide → H2O + IMP  (cytosol)
   Genes: WP_018080754.1

9. Acetohydroxy acid isomeroreductase (KARA1i), EC 1.1.1.86
   (S)-2-Acetolactate + H+ + NADPH → (R)-2,3-Dihydroxy-3-methylbutanoate + NADP+  (cytosol)
   Genes: WP_018081416.1 or WP_026172937.1

10. 3-ketoacyl-CoA thiolase (KAT2), EC 2.3.1.9
   3-Oxohexanoyl-CoA + CoA → Acetyl-CoA + Butanoyl-CoA  (cytosol)
   Genes: WP_018079792.1

11. Hydroxymethylglutaryl CoA synthase (ir) (HMGCOASi), EC 2.3.3.10
   Acetoacetyl-CoA + Acetyl-CoA + H2O → CoA + H+ + Hydroxymethylglutaryl CoA  (cytosol)

12. Nitrogenase (NIT1b_1)
   16 ATP + 16 H2O + 4 Ferredoxin (reduced form 4:2) + Nitrogen → 16 ADP + 6 H+ + H2 + 2 Ammonium + 16 Phosphate + 4 Ferredoxin (oxidized form 4:2)  (cytosol)

13. Phosphoglycerate kinase (PGK_1)
   3-Phospho-D-glyceroyl phosphate + ADP ⇌ 3-Phospho-D-glycerate + ATP  (cytosol)
   Genes: WP_018081286.1

14. Phosphoglycerate mutase (PGM_1), EC 5.4.2.12
   3-Phospho-D-glycerate ⇌ D-Glycerate 2-phosphate  (cytosol)
   Genes: WP_018079758.1

Genes: WP_018084081.1, WP_018082208.1, WP_018081684.1, WP_035422889.1, WP_018081710.1, WP_018080754.1, WP_018081416.1, WP_026172937.1, WP_018079792.1, WP_018081286.1, WP_018079758.1